A KEGG organism pathway
Organism: Petaurus breviceps papuanus (sugar glider) (Eukaryotes > Animals > Mammals > other Metatheria)
The steps and any description are KEGG's general ones. This genome's genes are matched to them by orthology.

[Reactions]
  2-Oxo-3-hydroxy-4-phosphobutanoate <=> O-Phospho-4-hydroxy-L-threonine. O-Phospho-4-hydroxy-L-threonine + 2-Oxoglutarate <=> 2-Oxo-3-hydroxy-4-phosphobutanoate + L-Glutamate (R05085, EC 2.6.1.52). Catalysed by phosphoserine aminotransferase: PSAT1 (138175152).
  Pyridoxine phosphate => Pyridoxal phosphate. Pyridoxine phosphate + Oxygen <=> Hydrogen peroxide + Pyridoxal phosphate (R00278, EC 1.4.3.5). Catalysed by pyridoxamine 5'-phosphate oxidase: PNPO (138143119).
  Pyridoxal => Pyridoxal phosphate. ATP + Pyridoxal <=> ADP + Pyridoxal phosphate (R00174, EC 2.7.1.35). Catalysed by pyridoxine kinase: PDXK (138151389).
  Pyridoxal phosphate => Pyridoxal. Pyridoxal phosphate + H2O <=> Pyridoxal + Orthophosphate (R00173, EC 3.1.3.74). Catalysed by pyridoxal phosphatase: PDXP (138156657); pyridoxal phosphate phosphatase PHOSPHO2: PHOSPHO2 (138155112).
  Pyridoxal => 4-Pyridoxate. Pyridoxal + Oxygen + H2O <=> 4-Pyridoxate + Hydrogen peroxide (R01709, EC 1.2.3.1). Catalysed by aldehyde oxidase: 138146721, 138147572.
  Pyridoxine <=> Pyridoxal. Pyridoxine + Oxygen <=> Pyridoxal + Hydrogen peroxide (R01711, EC 1.4.3.5). Catalysed by pyridoxamine 5'-phosphate oxidase: PNPO.
  Pyridoxine => Pyridoxine phosphate. ATP + Pyridoxine <=> ADP + Pyridoxine phosphate (R01909, EC 2.7.1.35). Catalysed by pyridoxine kinase: PDXK.
  Pyridoxine phosphate => Pyridoxine. Pyridoxine + Orthophosphate <=> Pyridoxine phosphate + H2O (R01911, EC 3.1.3.74). Catalysed by pyridoxal phosphatase: PDXP; pyridoxal phosphate phosphatase PHOSPHO2: PHOSPHO2.
  Pyridoxamine phosphate => Pyridoxal phosphate. Pyridoxamine phosphate + H2O + Oxygen <=> Pyridoxal phosphate + Ammonia + Hydrogen peroxide (R00277, EC 1.4.3.5). Catalysed by pyridoxamine 5'-phosphate oxidase: PNPO.
  Pyridoxamine <=> Pyridoxal. Pyridoxamine + H2O + Oxygen <=> Pyridoxal + Ammonia + Hydrogen peroxide (R01710, EC 1.4.3.5). Catalysed by pyridoxamine 5'-phosphate oxidase: PNPO.
  Pyridoxamine => Pyridoxamine phosphate. ATP + Pyridoxamine <=> ADP + Pyridoxamine phosphate (R02493, EC 2.7.1.35). Catalysed by pyridoxine kinase: PDXK.
  Pyridoxamine phosphate => Pyridoxamine. Pyridoxamine + Orthophosphate <=> Pyridoxamine phosphate + H2O (R02494, EC 3.1.3.74). Catalysed by pyridoxal phosphatase: PDXP; pyridoxal phosphate phosphatase PHOSPHO2: PHOSPHO2.

The pathway described above: Vitamin B6 metabolism - Petaurus breviceps papuanus (sugar glider)
KEGG pathway pbrv00750
Class: Metabolism > Metabolism of cofactors and vitamins
